Organism: Candidatus Gullanella endobia. Proteins placed by automatic annotation (unreviewed entries).

Sub-pathway: CMP-3-deoxy-D-manno-octulosonate from 3-deoxy-D-manno-octulosonate and CTP
Step 1 of 1: 3-deoxy-manno-octulosonate cytidylyltransferase (EC 2.7.7.38). Genes: kdsB (FVIR_GE00430, A0A143WRD5)
  3-deoxy-alpha-D-manno-oct-2-ulosonate + CTP = CMP-3-deoxy-beta-D-manno-octulosonate + diphosphate [RHEA:23448]

Pathway: CMP-3-deoxy-D-manno-octulosonate biosynthesis (nucleotide-sugar biosynthesis) in Candidatus Gullanella endobia.
